Molybdopterin biosynthesis in Tibeticola sediminis

Class: Cofactor biosynthesis. Proteins placed by automatic annotation (unreviewed entries).

Member: molybdopterin synthase (EC 2.8.1.12). Genes: EDC62_2195 (A0A3N4UDA3)
  2 [molybdopterin-synthase sulfur-carrier protein]-C-terminal-Gly-aminoethanethioate + cyclic pyranopterin phosphate + H2O = molybdopterin + 2 [molybdopterin-synthase sulfur-carrier protein]-C-terminal Gly-Gly + 2 H(+) [RHEA:26333]
Member: molybdopterin adenylyltransferase (EC 2.7.7.75). Genes: EDC62_0595 (A0A3N4US59)
  molybdopterin + ATP + H(+) = adenylyl-molybdopterin + diphosphate [RHEA:31331]
Member: molybdopterin molybdotransferase (EC 2.10.1.1). Genes: EDC62_2192 (A0A3N4U2J5), EDC62_0165 (A0A3N4UUS5)
  adenylyl-molybdopterin + molybdate = Mo-molybdopterin + AMP + H(+) [RHEA:35047]
Member: GTP 3',8-cyclase (EC 4.1.99.22). Genes: moaA (EDC62_0163, A0A3N4UQF8)
  GTP + AH2 + S-adenosyl-L-methionine = (8S)-3',8-cyclo-7,8-dihydroguanosine 5'-triphosphate + 5'-deoxyadenosine + L-methionine + A + H(+) [RHEA:49576]
Member: cyclic pyranopterin monophosphate synthase (EC 4.6.1.17). Genes: moaC (EDC62_0035, A0A3N4V5F3)
  (8S)-3',8-cyclo-7,8-dihydroguanosine 5'-triphosphate = cyclic pyranopterin phosphate + diphosphate [RHEA:49580]
